MapMan bin: Protein biosynthesis > ribosome biogenesis > large ribosomal subunit (LSU) > LSU processome > pre-60S ribosomal subunit nuclear assembly > PES-BOP1-WDR12 (PeBoW) complex
Species: Daucus carota
Database: MapMan bin assignment (PLAZA 5.0)
Identifier: 17.1.2.2.1.10
Parent bin: Protein biosynthesis > ribosome biogenesis > large ribosomal subunit (LSU) > LSU processome > pre-60S ribosomal subunit nuclear assembly
Child terms with annotated genes: Protein biosynthesis > ribosome biogenesis > large ribosomal subunit (LSU) > LSU processome > pre-60S ribosomal subunit nuclear assembly > PES-BOP1-WDR12 (PeBoW) complex > component PES (1); Protein biosynthesis > ribosome biogenesis > large ribosomal subunit (LSU) > LSU processome > pre-60S ribosomal subunit nuclear assembly > PES-BOP1-WDR12 (PeBoW) complex > component BOP1 (1); Protein biosynthesis > ribosome biogenesis > large ribosomal subunit (LSU) > LSU processome > pre-60S ribosomal subunit nuclear assembly > PES-BOP1-WDR12 (PeBoW) complex > component WDR12 (1)

Protein biosynthesis > ribosome biogenesis > large ribosomal subunit (LSU) > LSU processome > pre-60S ribosomal subunit nuclear assembly > PES-BOP1-WDR12 (PeBoW) complex > component PES (1):
DCAR_021719

Protein biosynthesis > ribosome biogenesis > large ribosomal subunit (LSU) > LSU processome > pre-60S ribosomal subunit nuclear assembly > PES-BOP1-WDR12 (PeBoW) complex > component BOP1 (1):
DCAR_001836

Protein biosynthesis > ribosome biogenesis > large ribosomal subunit (LSU) > LSU processome > pre-60S ribosomal subunit nuclear assembly > PES-BOP1-WDR12 (PeBoW) complex > component WDR12 (1):
- DCAR_011042
